Path2Models BMID000000141580: Ascorbate and aldarate metabolism
Organism: Debaryomyces hansenii (strain ATCC 36239 / CBS 767 / JCM 1990 / NBRC 0083 / IGC 2968)
3 reactions and 4 genes.
The model assigns no subsystems; reactions are grouped by the KEGG pathway of their KEGG reaction, so a group may be only a fragment of its pathway. Arrows are two-way because the pipeline did not curate directions.

- H2O + NADP(+) + 2,5-dioxopentanoate <-> 2 H(+) + 2-oxoglutarate + NADPH in the intracellular. 2,5-dioxopentanoate:NADP+ 5-oxidoreductase (EC 1.2.1.-, 1.2.1.26, 1.2.1.3), encoded by DEHA2C01562g or DEHA2F00792g or ALD5 [DEHA2G03740g].
- H(+) + H2O + D-glucopyranuronate <-> myo-inositol + dioxygen in the intracellular. myo-Inositol:oxygen oxidoreductase (EC 1.13.99.1), encoded by DEHA2E22418g.
- 3 H(+) + NADH(2-) + D-glucarate <-> D-glucurono-6,3-lactone + 2 H2O + NAD(+) in the intracellular. D-Glucuronolactone:NAD+ oxidoreductase (EC 1.2.1.3), encoded by DEHA2C01562g or DEHA2F00792g or ALD5 [DEHA2G03740g].

Genes: DEHA2C01562g, DEHA2F00792g, ALD5, DEHA2E22418g